Biotin metabolism - Legionella geestiana
KEGG pathway lgt00780
Organism: Legionella geestiana (Prokaryotes > Bacteria > other Gammaproteobacteria > Legionella)
The steps and any description are KEGG's general ones. This genome's genes are matched to them by orthology.
Class: Metabolism > Metabolism of cofactors and vitamins

## Pimeloyl-ACP biosynthesis, BioC-BioH pathway, malonyl-ACP => pimeloyl-ACP (module M00572, complete in this genome)
1. Malonyl-[acyl-carrier protein] => Malonyl-[acp] methyl ester. S-Adenosyl-L-methionine + Malonyl-[acyl-carrier protein] <=> S-Adenosyl-L-homocysteine + Malonyl-[acp] methyl ester (R09543, EC 2.1.1.197). Catalysed by malonyl-CoA O-methyltransferase: E4T54_09890.
2. Malonyl-[acp] methyl ester => 3-Ketoglutaryl-[acp] methyl ester. Malonyl-[acp] methyl ester + Malonyl-[acyl-carrier protein] <=> 3-Ketoglutaryl-[acp] methyl ester + CO2 + Acyl-carrier protein (R10115, EC 2.3.1.179, 2.3.1.41). Catalysed by 3-oxoacyl-[acyl-carrier-protein] synthase I: E4T54_09755; 3-oxoacyl-[acyl-carrier-protein] synthase II: E4T54_06305, E4T54_09750, fabF (E4T54_11505).
3. 3-Ketoglutaryl-[acp] methyl ester => 3-Hydroxyglutaryl-[acp] methyl ester. 3-Ketoglutaryl-[acp] methyl ester + NADPH + H+ <=> 3-Hydroxyglutaryl-[acp] methyl ester + NADP+ (R10116, EC 1.1.1.100). Catalysed by 3-oxoacyl-[acyl-carrier protein] reductase: fabG (E4T54_11495).
4. 3-Hydroxyglutaryl-[acp] methyl ester => Enoylglutaryl-[acp] methyl ester. 3-Hydroxyglutaryl-[acp] methyl ester <=> Enoylglutaryl-[acp] methyl ester + H2O (R10117, EC 4.2.1.59). Catalysed by 3-hydroxyacyl-[acyl-carrier-protein] dehydratase: fabZ (E4T54_08085).
5. Enoylglutaryl-[acp] methyl ester => Glutaryl-[acp] methyl ester. Enoylglutaryl-[acp] methyl ester + NADPH + H+ <=> Glutaryl-[acp] methyl ester + NADP+ (R10118, EC 1.3.1.10). Catalysed by enoyl-[acyl-carrier protein] reductase I: E4T54_04310.
6. Glutaryl-[acp] methyl ester => 3-Ketopimeloyl-[acp] methyl ester. Glutaryl-[acp] methyl ester + Malonyl-[acyl-carrier protein] <=> 3-Ketopimeloyl-[acp] methyl ester + CO2 + Acyl-carrier protein (R10119, EC 2.3.1.179, 2.3.1.41). Catalysed by 3-oxoacyl-[acyl-carrier-protein] synthase I: E4T54_09755; 3-oxoacyl-[acyl-carrier-protein] synthase II: E4T54_06305, E4T54_09750, fabF.
7. 3-Ketopimeloyl-[acp] methyl ester => 3-Hydroxypimeloyl-[acp] methyl ester. 3-Ketopimeloyl-[acp] methyl ester + NADPH + H+ <=> 3-Hydroxypimeloyl-[acp] methyl ester + NADP+ (R10120, EC 1.1.1.100). Catalysed by 3-oxoacyl-[acyl-carrier protein] reductase: fabG.
8. 3-Hydroxypimeloyl-[acp] methyl ester => Enoylpimeloyl-[acp] methyl ester. 3-Hydroxypimeloyl-[acp] methyl ester <=> Enoylpimeloyl-[acp] methyl ester + H2O (R10121, EC 4.2.1.59). Catalysed by 3-hydroxyacyl-[acyl-carrier-protein] dehydratase: fabZ.
9. Enoylpimeloyl-[acp] methyl ester => Pimeloyl-[acyl-carrier protein] methyl ester. Enoylpimeloyl-[acp] methyl ester + NADPH + H+ <=> Pimeloyl-[acyl-carrier protein] methyl ester + NADP+ (R10122, EC 1.3.1.10). Catalysed by enoyl-[acyl-carrier protein] reductase I: E4T54_04310.
10. Pimeloyl-[acyl-carrier protein] methyl ester => Pimeloyl-[acyl-carrier protein]. Pimeloyl-[acyl-carrier protein] methyl ester + H2O <=> Pimeloyl-[acyl-carrier protein] + Methanol (R09725, EC 3.1.1.85). Catalysed by pimeloyl-[acyl-carrier protein] methyl ester esterase: E4T54_00155.

## Biotin biosynthesis, pimeloyl-ACP/CoA => biotin (module M00123, complete in this genome)
1. Pimeloyl-[acyl-carrier protein] => 8-Amino-7-oxononanoate. Pimeloyl-[acyl-carrier protein] + L-Alanine <=> 8-Amino-7-oxononanoate + Acyl-carrier protein + CO2 (R10124, EC 2.3.1.47). Catalysed by 8-amino-7-oxononanoate synthase: E4T54_00150.
2. New starting compound: Pimeloyl-CoA => 8-Amino-7-oxononanoate. Pimeloyl-CoA + L-Alanine <=> 8-Amino-7-oxononanoate + CoA + CO2 (R03210, EC 2.3.1.47). Catalysed by 8-amino-7-oxononanoate synthase: E4T54_00150.
3. 8-Amino-7-oxononanoate => 7,8-Diaminononanoate. S-Adenosyl-L-methionine + 8-Amino-7-oxononanoate <=> S-Adenosyl-4-methylthio-2-oxobutanoate + 7,8-Diaminononanoate (R03231, EC 2.6.1.62). Catalysed by adenosylmethionine---8-amino-7-oxononanoate aminotransferase: bioA (E4T54_00140).
4. 7,8-Diaminononanoate => Dethiobiotin. ATP + 7,8-Diaminononanoate + CO2 <=> ADP + Orthophosphate + Dethiobiotin (R03182, EC 6.3.3.3). Catalysed by dethiobiotin synthetase: bioD (E4T54_00160).
5. Dethiobiotin => Biotin. Dethiobiotin + Sulfur donor + 2 S-Adenosyl-L-methionine + 2 e- + 2 H+ <=> Biotin + 2 L-Methionine + 2 5'-Deoxyadenosine (R01078, EC 2.8.1.6). Catalysed by biotin synthase: bioB (E4T54_00145).

## Further reactions
- 8-Amino-7-(carboxyamino)nonanoate => Dethiobiotin. 8-Amino-7-(carboxyamino)nonanoate + ATP <=> Dethiobiotin + ADP + Orthophosphate (R12934, EC 6.3.3.3). Catalysed by dethiobiotin synthetase: bioD.
- Biotin => Biotinyl-5'-AMP. ATP + Biotin <=> Diphosphate + Biotinyl-5'-AMP (R01074, EC 6.3.4.15). Catalysed by BirA family transcriptional regulator, biotin operon repressor / biotin---[acetyl-CoA-carboxylase] ligase: E4T54_02715.
- Biotinyl-5'-AMP => Holo-[carboxylase]. Biotinyl-5'-AMP + Apo-[carboxylase] <=> AMP + Holo-[carboxylase] (R05145, EC 6.3.4.15). Catalysed by BirA family transcriptional regulator, biotin operon repressor / biotin---[acetyl-CoA-carboxylase] ligase: E4T54_02715.

## Modules complete in this genome
- Biotin biosynthesis, pimeloyl-ACP/CoA => biotin (M00123)
- Pimeloyl-ACP biosynthesis, BioC-BioH pathway, malonyl-ACP => pimeloyl-ACP (M00572)
